Organism: Rattus rattus
Source: Rat Genome Database Pathway Ontology annotations
Evidence codes: ISO sequence orthology

Genes annotated directly (2):
- Panx2 (pannexin 2): ISO PMID:14597722
- Panx1 (pannexin 1): ISO PMID:14597722

Pathway: neuron-to-neuron signaling pathway via the electrical synapse
A simpler pathway of neuron-to-neuron signaling involving the direct flow of ionic currents. It is a reciprocal pathway involving membrane-to-membrane apposition known as a gap junction.
Identifier: PW:0000273
Parent terms: is a neuron-to-neuron signaling pathways
